One subsystem of EMBL GEMs Lactobacillus paracollinoides TMW 1 1994, a genome-scale metabolic model of Lactobacillus paracollinoides TMW 1 1994: 26 reactions and 2 genes.
The model file names no subsystems; reactions are grouped by the subsystem or pathway that their identifiers have in BiGG, VMH, KEGG or MetaCyc, so a group may be only a fragment of its pathway.

reaction | equation | compartment | EC | gene rule | PMID
(R)-Propane-1,2-diol transport via diffusion (extracellular to periplasm) | (R)-Propane-1,2-diol [extracellular space] <-> (R)-Propane-1,2-diol [periplasm] | several | - | - | -
LalaDgluMdap (tripeptide) transport via diffusion (extracellular to periplasm) | L-alanine-D-glutamate-meso-2,6-diaminoheptanedioate [extracellular space] <-> L-alanine-D-glutamate-meso-2,6-diaminoheptanedioate [periplasm] | several | - | - | -
Alpha-ketoglutarate transport via diffusion (extracellular to periplasm) | 2-Oxoglutarate [extracellular space] <-> 2-Oxoglutarate [periplasm] | several | - | - | -
L-alanine transport via diffusion (extracellular to periplasm) | L-Alanine [extracellular space] <-> L-Alanine [periplasm] | several | - | - | -
GlcNAc-anhMurNAc transport via diffusion (extracellular to periplasm) | N-Acetyl-D-glucosamine(anhydrous)N-Acetylmuramic acid [extracellular space] <-> N-Acetyl-D-glucosamine(anhydrous)N-Acetylmuramic acid [periplasm] | several | - | - | -
L-aspartate transport via diffusion (extracellular to periplasm) | L-Aspartate [extracellular space] <-> L-Aspartate [periplasm] | several | - | - | -
Beta-alanine transport via diffusion (extracellular to periplasm) | Beta-Alanine [extracellular space] <-> Beta-Alanine [periplasm] | several | - | - | -
Cadmium (Cd+2) transport via diffusion (extracellular to periplasm) | Cadmium [extracellular space] <-> Cadmium [periplasm] | several | - | - | -
Chloride (Cl-1) transport via diffusion (extracellular to periplasm) | Chloride [extracellular space] <-> Chloride [periplasm] | several | - | - | -
L-carnitine transport via diffusion (extracellular to periplasm) | L-Carnitine [extracellular space] <-> L-Carnitine [periplasm] | several | - | - | -
D-arabinose transport via diffusion (extracellular to periplasm) | D Arabinose [extracellular space] <-> D Arabinose [periplasm] | several | - | WP_065928624.1 or WP_083215490.1 | -
Deoxyribose transport via diffusion extracellular to periplasm | Deoxyribose [extracellular space] <-> Deoxyribose [periplasm] | several | - | WP_065928624.1 | -
D-serine transport via diffusion (extracellular to periplasm) | D-Serine [extracellular space] <-> D-Serine [periplasm] | several | - | - | -
D-fructose transport via diffusion (extracellular to periplasm) | D-Fructose [extracellular space] <-> D-Fructose [periplasm] | several | - | - | -
D-galactose transport via diffusion (extracellular to periplasm) | D-Galactose [extracellular space] <-> D-Galactose [periplasm] | several | - | - | -
Glucose transport via diffusion (extracellular to periplasm) | D-Glucose [extracellular space] <-> D-Glucose [periplasm] | several | - | - | -
Glycine transport via diffusion (extracellular to periplasm) | Glycine [extracellular space] <-> Glycine [periplasm] | several | - | - | -
H2O transport via diffusion (extracellular to periplasm) | H2O [extracellular space] <-> H2O [periplasm] | several | - | none (spontaneous) | -
3-hydroxycinnamic acid transport via diffusion (extracellular to periplasm) | 3-hydroxycinnamic acid [extracellular space] <-> 3-hydroxycinnamic acid [periplasm] | several | - | - | -
Melibiose transport via diffusion (extracellular to periplasm) | Melibiose [extracellular space] <-> Melibiose [periplasm] | several | - | - | -
Magnesium (Mg+2) transport via diffusion (extracellular to periplasm) | Magnesium [extracellular space] <-> Magnesium [periplasm] | several | - | - | -
Ammonia transport via diffusion (extracellular to periplasm) | Ammonium [extracellular space] <-> Ammonium [periplasm] | several | - | none (spontaneous) | -
Nickel transport via diffusion (extracellular to periplasm) | Nickel [extracellular space] <-> Nickel [periplasm] | several | - | - | -
Raffinose transport transport via diffusion extracellular to periplasm | Raffinose [extracellular space] <-> Raffinose [periplasm] | several | - | WP_065928624.1 or WP_083215490.1 | -
Shikimate transport via diffusion (extracellular to periplasm) | Shikimate [extracellular space] <-> Shikimate [periplasm] | several | - | - | -
D-xylose transport via diffusion (extracellular to periplasm) | D-Xylose [extracellular space] <-> D-Xylose [periplasm] | several | - | - | -

Subsystem: Transport, Outer Membrane Porin